Pathway: Fructose and mannose metabolism - Trichlorobacter lovleyi
KEGG pathway glo00051
Organism: Trichlorobacter lovleyi (Prokaryotes > Bacteria > Thermodesulfobacteriota > Trichlorobacter)
Genes are placed on KEGG's reference pathway by orthology. The organism may not use every step.
Class: Metabolism > Carbohydrate metabolism

GDP-Man biosynthesis, Fru-6P => GDP-Man (module M01000, complete in this genome):
(1) D-Fructose 6-phosphate <=> D-Mannose 6-phosphate. D-Mannose 6-phosphate <=> D-Fructose 6-phosphate (R00772, EC 5.3.1.8). Catalysed by mannose-6-phosphate isomerase: Glov_1660.
(2) D-Mannose 6-phosphate <=> D-Mannose 1-phosphate (R01818, EC 5.4.2.8). Catalysed by mannose-1-phosphate guanylyltransferase / phosphomannomutase: Glov_0407.
(3) D-Mannose 1-phosphate => GDP-mannose. GTP + D-Mannose 1-phosphate <=> Diphosphate + GDP-mannose (R00885, EC 2.7.7.13). Catalysed by mannose-1-phosphate guanylyltransferase: Glov_1661; mannose-1-phosphate guanylyltransferase / phosphomannomutase: Glov_0407.

GDP-L-Fuc biosynthesis, GDP-Man => GDP-L-Fuc (module M01016, complete in this genome):
(1) GDP-mannose => GDP-4-dehydro-6-deoxy-D-mannose. GDP-mannose <=> GDP-4-dehydro-6-deoxy-D-mannose + H2O (R00888, EC 4.2.1.47). Catalysed by GDPmannose 4,6-dehydratase: Glov_0773, Glov_1491.
(2) GDP-4-dehydro-6-deoxy-D-mannose => GDP-L-fucose. GDP-L-fucose + NADP+ <=> GDP-4-dehydro-6-deoxy-D-mannose + NADPH + H+ (R05692, EC 1.1.1.271). Catalysed by GDP-L-fucose synthase: Glov_2751.

Further reactions:
- D-Fructose 6-phosphate => D-Fructose 1,6-bisphosphate. ATP + D-Fructose 6-phosphate <=> ADP + D-Fructose 1,6-bisphosphate (R00756, EC 2.7.1.11). Catalysed by 6-phosphofructokinase 1: Glov_2519; ATP-dependent phosphofructokinase / diphosphate-dependent phosphofructokinase: Glov_2511.
- D-Fructose 1,6-bisphosphate => D-Fructose 6-phosphate. D-Fructose 1,6-bisphosphate + H2O <=> D-Fructose 6-phosphate + Orthophosphate (R00762, EC 3.1.3.11). Catalysed by fructose-1,6-bisphosphatase I: Glov_1964.
- D-Fructose 6-phosphate <=> D-Fructose 1,6-bisphosphate. Diphosphate + D-Fructose 6-phosphate <=> Orthophosphate + D-Fructose 1,6-bisphosphate (R00764, EC 2.7.1.90). Catalysed by ATP-dependent phosphofructokinase / diphosphate-dependent phosphofructokinase: Glov_2511.
- D-Fructose 1,6-bisphosphate <=> D-Glyceraldehyde 3-phosphate. D-Fructose 1,6-bisphosphate <=> Glycerone phosphate + D-Glyceraldehyde 3-phosphate (R01068, EC 4.1.2.13). Catalysed by fructose-bisphosphate aldolase, class II: Glov_0949.
- D-Glyceraldehyde 3-phosphate <=> Glycerone phosphate (R01015, EC 5.3.1.1). Catalysed by triosephosphate isomerase (TIM): Glov_1618.
- D-Fructose 1-phosphate <=> Glycerone phosphate + D-Glyceraldehyde (R02568, EC 4.1.2.13). Catalysed by fructose-bisphosphate aldolase, class II: Glov_0949.
- D-Mannose => D-Mannose 6-phosphate. Protein N(pi)-phospho-L-histidine + D-Mannose <=> Protein histidine + D-Mannose 6-phosphate (R02630, EC 2.7.1.191). Catalysed by mannose PTS system EIIA component: Glov_2162.
- D-Allose 6-phosphate <=> D-Allulose 6-phosphate (R09030, EC 5.3.1.6). Catalysed by ribose 5-phosphate isomerase B: Glov_1933.

Modules complete in this genome:
- GDP-L-Fuc biosynthesis, GDP-Man => GDP-L-Fuc (M01016)
- GDP-Man biosynthesis, Fru-6P => GDP-Man (M01000)
